A KEGG organism pathway
Organism: Cajanus cajan (pigeon pea) (Eukaryotes > Plants > Eudicots > Pea family)
Derived from the reference map by orthology, which does not show that the pathway is active here.

Genes
* 109802959: LIMR family protein At5g01460 [K14617]
* 109816668: LIMR family protein At5g01460 [K14617]
* 109801276: nucleobase-ascorbate transporter 11

Name of this pathway: Vitamin digestion and absorption - Cajanus cajan (pigeon pea)
KEGG pathway ccaj04977
Class: Organismal Systems > Digestive system
